A KEGG organism pathway
Organism: Paraconexibacter antarcticus (Prokaryotes > Bacteria > Actinomycetota > Paraconexibacter)
Derived from the reference map by orthology, which does not show that the pathway is active here.

## Interactions and regulation (reference wiring, genes placed by orthology)
- Key: -> activation, -| inhibition, => induced expression, =| repressed expression, --- binding, -+- dissociation, ..> indirect effect, -/- lost interaction, ... state change.
- NBH00_17765 [MMAB] -> Cob(II)alamin (binding/association)
- Cobamide coenzyme --- meaB/NBH00_07260 [MMAA]

## Genes
- NBH00_17765: cob(I)yrinic acid a,c-diamide adenosyltransferase [K00798; EC 2.5.1.17]
- NBH00_07260: ArgK protein [K07588; EC 3.6.5.-]
- meaB (NBH00_09805): methylmalonyl Co-A mutase-associated GTPase MeaB [K07588; EC 3.6.5.-]
- NBH00_05855: homocysteine S-methyltransferase family protein [K00548; EC 2.1.1.13]

Name of this pathway: Cobalamin transport and metabolism - Paraconexibacter antarcticus
KEGG pathway parn04980
Class: Organismal Systems > Digestive system
